# Phytohormone action > strigolactone > biosynthesis > carotenoid cleavage dioxygenase (CCD8)

Organism: Triticum turgidum
Source: MapMan bin assignment (PLAZA 5.0)

Genes assigned to this bin (5):
TRITD3Av1G020620 TRITD3Av1G181880 TRITD3Bv1G024020 TRITD3Bv1G162510 TRITD6Bv1G003130

Identifier: 11.9.1.3
Parent bin: Phytohormone action > strigolactone > biosynthesis
